5-phospho-alpha-D-ribose 1-diphosphate biosynthesis in Shewanella canadensis

Class: Metabolic intermediate biosynthesis. Proteins placed by automatic annotation (unreviewed entries).

Sub-pathway: 5-phospho-alpha-D-ribose 1-diphosphate from D-ribose 5-phosphate (route I)
Step 1 of 1: ribose-phosphate diphosphokinase (EC 2.7.6.1). Genes: prs (EKG38_20470, A0A431WMV3)
  D-ribose 5-phosphate + ATP = 5-phospho-alpha-D-ribose 1-diphosphate + AMP + H(+) [RHEA:15609]

Not placed at a step:
Member: phosphopentomutase (EC 5.4.2.7). Genes: deoB (EKG38_18325, A0A3S0KYV5)
  2-deoxy-alpha-D-ribose 1-phosphate = 2-deoxy-D-ribose 5-phosphate [RHEA:27658]
  alpha-D-ribose 1-phosphate = D-ribose 5-phosphate [RHEA:18793]
